# Cell adhesion molecules - Anser cygnoides (swan goose)
KEGG pathway acyg04514
Organism: Anser cygnoides (swan goose) (Eukaryotes > Animals > Birds > Anseriformes)
The steps and any description are KEGG's general ones. This genome's genes are matched to them by orthology.
Class: Environmental Information Processing > Signaling molecules and interaction

Cell adhesion molecules (CAMs) are (glyco)proteins expressed on the cell surface and play a critical role in a wide array of biologic processes that include hemostasis, the immune response, inflammation, embryogenesis, and development of neuronal tissue. There are four main groups: the integrin family, the immunoglobulin superfamily, selectins, and cadherins. Membrane proteins that mediate immune cell–cell interactions fall into different categories, namely those involved in antigen recognition, costimulation and cellular adhesion. Furthermore cell-cell adhesions are important for brain morphology and highly coordinated brain functions such as memory and learning. During early development of the nervous system, neurons elongate their axons towards their targets and establish and maintain synapses through formation of cell-cell adhesions. Cell-cell adhesions also underpin axon-axon contacts and link neurons with supporting schwann cells and oligodendrocytes.

Interactions and regulation (reference wiring, genes placed by orthology):
- CD58 activates CD2.
- CLDN5 group (CLDN5, CLDN11, CLDN2, 106035127 [CLDN], 106041034 [CLDN], 106041045 [CLDN], 106043419 [CLDN], 106049727 [CLDN]) binds CLDN5 group.
- OCLN binds OCLN.
- F11R binds F11R and ITGB2.
- NECTIN3 binds NECTIN1.
- CD80 activates CD28, CTLA4 and CD274.
- CD86 activates CD28 and CTLA4.
- ICOSLG activates ICOS, CD28 and CTLA4.
- VSIR activates IGSF11.
- CD274 activates CD80.
- F11R binds JAM2 and JAM3.
- JAM3 binds JAM2 and JAM3.
- JAM2 binds JAM2 and JAM3.
- CDH5 binds CDH5.
- JAM3 binds ITGB2.
- CDH2 activates CDH2.
- NCAM2/NCAM1 binds NCAM2/NCAM1.
- CADM1 binds CADM1.
- NEGR1 binds NEGR1.
- NFASC binds the complex of CNTNAP1 + CNTN1.
- CNTN2 binds the complex of CNTNAP2 + CNTN2.
- NECTIN1 activates NECTIN1.
- CDH1 activates CDH1.
- 136788374 [MHC2] activates CD4.
- CD274 activates PDCD1.
- CD40 binds CD40LG.
- PECAM1 binds PECAM1.
- XG/CD99/CD99L2 binds XG/CD99/CD99L2.
- The complex of ITGA9 + ITGB1 activates VCAM1.
- VCAM1 binds ITGA4.
- JAM2 binds the complex of ITGB1 + ITGA4.
- The complex of ITGB1 + ITGA4 activates VCAM1.
- LRRC4C activates NTNG1.
- LRRC4 activates NTNG2.
- 136789317 [LRRC4B] activates PTPRF.
- MPZ binds MPZ.
- CDH1 binds CDH1.
- CDH2 binds CDH2.
- 106046394 [PDCD1LG2] activates PDCD1.
- ALCAM binds CD6.
- CD40LG activates CD40.
- CD28 activates CD80.
- CD58 binds CD2.
- JAM3 binds ITGB2.
- SELP binds SELPLG.
- SELPLG activates SELP.
- MADCAM1 binds ITGA4.
- NRXN3/NRXN1 activates NLGN1 group (NLGN1, NLGN3, NLGN4X, 136787866 [NLGN]).
- PTPRS binds SLITRK1 group (SLITRK1, SLITRK2, SLITRK5, SLITRK6).
- PTPRD binds SLITRK3.
- ITGB2 activates CD226.
- PECAM1 activates PECAM1.
- CNTN1 activates NRCAM.
- NCAM2/NCAM1 activates NCAM2/NCAM1.
- CADM3 binds CADM3.
- PTPRM binds PTPRM.
- NFASC binds the complex of CNTNAP1 + CNTN1.
- 106046592 [CDH3] binds 106046592 [CDH3].
- JAML binds CXADR.
- CNTN2 binds CNTN2.
- CNTN2 binds the complex of CNTNAP2 + CNTN2.
- CDH4 activates CDH4.
- CDH15 binds CDH15.

Genes:
- CD40 (106047117): tumor necrosis factor receptor superfamily member 5 [K03160]
- CD40LG (106037482): CD40 ligand [K03161]
- CD80 (106039956): T-lymphocyte activation antigen CD80 isoform X1 [K05412]
- CD86 (106049293): T-lymphocyte activation antigen CD86 isoform X1 [K05413]
- CDH1 (106046593): cadherin 1, type 1, E-cadherin [K05689]
- PTPRM (106034942): receptor-type tyrosine-protein phosphatase mu isoform X1 [K05693; EC 3.1.3.48]
- PTPRF (106034013): receptor-type tyrosine-protein phosphatase F isoform X1 [K05695; EC 3.1.3.48]
- ITGB1 (106042674): integrin beta-1 isoform X2 [K05719]
- NECTIN1 (106039712): nectin-1 isoform X1 [K06081]
- CLDN5 (106031429): claudin-5 [K06087]
- CLDN11 (106031989): claudin-11 [K06087]
- 106035127: putative claudin-24 [K06087]
- CLDN2 (106037658): claudin-2 [K06087]
- 106041034: claudin-4-like [K06087]
- 106041045: claudin-3-like [K06087]
- 106043419: claudin-8-like [K06087]
- 106049727: claudin-16-like [K06087]
- OCLN (106047944): occludin [K06088]
- F11R (106029335): junctional adhesion molecule A [K06089]
- SDC1 (106044675): syndecan-1 [K06257]
- CD2 (106039905): T-cell surface antigen CD2 [K06449]
- CD4 (106047858): T-cell surface glycoprotein CD4 isoform X1 [K06454]
- CD6 (125180828): T-cell differentiation antigen CD6 isoform X1 [K06456]
- CD8A (106033980): T-cell surface glycoprotein CD8 alpha chain [K06458]
- CD8B (106033965): T-cell surface glycoprotein CD8 beta chain [K06459]
- ITGB2 (106030119): integrin beta-2 [K06464]
- CD28 (106030065): T-cell-specific surface glycoprotein CD28 [K06470]
- PECAM1 (106034728): platelet endothelial cell adhesion molecule isoform X1 [K06471]
- CD34 (106041258): hematopoietic progenitor cell antigen CD34 isoform X2 [K06474]
- PTPRC (106041956): receptor-type tyrosine-protein phosphatase C isoform X2 [K06478; EC 3.1.3.48]
- ITGA4 (106030050): integrin alpha-4 isoform X1 [K06483]
- ITGA6 (106029997): integrin alpha-6 isoform X1 [K06485]
- ITGAV (106034465): integrin alpha-V [K06487]
- NCAM2 (106037008): neural cell adhesion molecule 2 isoform X1 [K06491]
- NCAM1 (106039770): LOW QUALITY PROTEIN: neural cell adhesion molecule 1 [K06491]
- CD58 (106037461): lymphocyte function-associated antigen 3 isoform X1 [K06492]
- SELP (106041540): P-selectin-like isoform X1 [K06496]
- XG (106035686): glycoprotein Xg [K06520]
- CD99 (106035728): CD99 antigen isoform X1 [K06520]
- CD99L2 (106037656): CD99 antigen-like protein 2 [K06520]
- VCAM1 (106039464): vascular cell adhesion protein 1 isoform X1 [K06527]
- CDH5 (106033247): cadherin-5 isoform X3 [K06533]
- CTLA4 (106030067): cytotoxic T-lymphocyte protein 4 [K06538]
- SELPLG (106031398): P-selectin glycoprotein ligand 1 [K06544]
- ALCAM (106038879): CD166 antigen isoform X1 [K06547]
- SIGLEC1 (106043179): sialoadhesin [K06548]
- CD226 (106042227): CD226 antigen [K06567]
- ITGA8 (106039679): integrin alpha 8 [K06584]
- ITGA9 (106045504): integrin alpha 9 [K06585]
- ITGB8 (106030178): integrin beta 8 [K06591]
- NECTIN3 (106037153): nectin-3 isoform X1 [K06592]
- 106046394: programmed cell death 1 ligand 2 isoform X1 [K06708]
- ICOSLG (106036096): ICOS ligand [K06710]
- ICOS (106030066): inducible T-cell costimulator-like [K06713]
- JAM2 (106036985): junctional adhesion molecule B isoform X1 [K06735]
- CDH2 (106037592): cadherin-2 isoform X1 [K06736]
- PDCD1 (106044776): programmed cell death protein 1 isoform X1 [K06744]
- CD274 (106046390): programmed cell death 1 ligand 1-like isoform X1 [K06745]
- CD276 (106044241): CD276 antigen [K06746]
- VTCN1 (106045738): immune costimulatory protein B7-H4 [K06747]
- 136788374: class II histocompatibility antigen, B-L beta chain-like [K06752]
- NRCAM (106047774): neuronal cell adhesion molecule [K06756]
- NFASC (106041307): neurofascin [K06757]
- CNTN1 (106047762): contactin 1 [K06759]
- CNTN2 (106041308): contactin 2 [K06760]
- NEO1 (106044198): neogenin [K06766]
- MPZ (125181243): myelin protein zero [K06770]
- NEGR1 (106043581): neuronal growth regulator 1 [K06775]
- PTPRD (106045936): receptor-type tyrosine-protein phosphatase delta isoform X1 [K06777; EC 3.1.3.48]
- PTPRS (106044959): LOW QUALITY PROTEIN: receptor-type tyrosine-protein phosphatase S [K06778; EC 3.1.3.48]
- MADCAM1 (106049093): mucosal vascular addressin cell adhesion molecule 1 [K06779]
- CADM3 (106049813): cell adhesion molecule 3 [K06780]
- CADM1 (106039766): cell adhesion molecule 1 [K06781]
- JAM3 (106040613): junctional adhesion molecule 3 [K06785]
- CXADR (106036983): coxsackievirus and adenovirus receptor [K06788]
- IGSF11 (106037633): immunoglobulin superfamily, member 11 [K06791]
- VCAN (106042726): versican core protein [K06793]
- 106046592: cadherin 3, type 1, P-cadherin [K06796]
- CDH4 (106040796): cadherin 4, type 1, R-cadherin [K06797]
- CDH15 (125184141): cadherin 15, M-cadherin [K06809]
- GLG1 (106033118): Golgi apparatus protein 1 [K06816]
- NRXN3 (106038824): neurexin [K07377]
- NRXN1 (106043158): neurexin [K07377]
- NLGN1 (106032004): neuroligin [K07378]
- NLGN3 (106037384): neuroligin [K07378]
- NLGN4X (106040532): neuroligin [K07378]
- 136787866: neuroligin [K07378]
- CNTNAP1 (106047998): contactin associated protein 1 [K07379]
- CNTNAP2 (106047416): contactin associated protein-like 2 [K07380]
- NTNG1 (106041970): netrin-G1 [K07522]
- LRRC4C (106044221): netrin-G1 ligand [K07523]
- SDC2 (106035252): syndecan-2 [K16336]
- SDC3 (106045157): syndecan 3 [K16337]
- SDC4 (106040932): syndecan 4 [K16338]
- LRRC4 (106048855): netrin-G2 ligand [K16351]
- NTNG2 (106044095): netrin-G2 [K16359]
- 136789317: leucine-rich repeat-containing protein 4B-like [K16360]
- VSIR (106030811): V-type immunoglobulin domain-containing suppressor of T-cell activation [K23268]
- SLITRK1 (106045161): SLIT and NTRK-like protein 1 [K25832]
- SLITRK2 (106037700): SLIT and NTRK-like protein 2 [K25833]
- SLITRK3 (106032153): SLIT and NTRK-like protein 3 [K25834]
- SLITRK5 (106043999): SLIT and NTRK-like protein 5 [K25836]
- SLITRK6 (106044004): SLIT and NTRK-like protein 6 [K25837]
- JAML (106039802): junctional adhesion molecule-like [K28137]
